Meiosis - yeast in Ogataea polymorpha
Subsystem of HOMOLOGY (hanpo-GEM), a genome-scale metabolic model of Ogataea polymorpha. It holds 5 reactions and 6 genes.

- ATP → 3',5'-cyclic AMP + diphosphate in the cytoplasm. adenylate cyclase (EC 4.6.1.1), encoded by Hanpo2_101505. Included by getModelFromHomology
- D-fructose [extracellular] + H+ [extracellular] → D-fructose [cytoplasm] + H+ [cytoplasm]. D-fructose transport, encoded by Hanpo2_102418 or Hanpo2_13736 or Hanpo2_94217. Included by getModelFromHomology
- D-galactose [extracellular] + H+ [extracellular] → D-galactose [cytoplasm] + H+ [cytoplasm]. D-galactose transport, encoded by Hanpo2_102418 or Hanpo2_13736 or Hanpo2_15983 or Hanpo2_94217. Included by getModelFromHomology
- D-mannose [extracellular] + H+ [extracellular] → D-mannose [cytoplasm] + H+ [cytoplasm]. D-mannose transport, encoded by Hanpo2_102418 or Hanpo2_13736 or Hanpo2_94217. Included by getModelFromHomology
- D-glucose [extracellular] → D-glucose [cytoplasm]. glucose transport, encoded by Hanpo2_102418 or Hanpo2_13736 or Hanpo2_15361 or Hanpo2_15983 or Hanpo2_94217. Included by getModelFromHomology

Genes: Hanpo2_101505, Hanpo2_102418, Hanpo2_13736, Hanpo2_94217, Hanpo2_15983, Hanpo2_15361